Glycosylphosphatidylinositol (GPI)-anchor biosynthesis - Drosophila pseudoobscura
KEGG pathway dpo00563
Organism: Drosophila pseudoobscura (Eukaryotes > Animals > Insects > Diptera)
Projected from a reference pathway through KEGG orthologs, so not all of it need apply to this organism.
Class: Metabolism > Glycan biosynthesis and metabolism

Cell surface proteins can be attached to the cell membrane via the glycolipid structure called glycosylphosphatidylinositol (GPI) anchor. Hundreds of GPI-anchored proteins have been identified in many eukaryotes ranging from protozoa and fungi to mammals. All protein-linked GPI anchors share a common core structure, characterized by the substructure Man (a1-4) GlcN (a1-6) myo-inositol-1P-lipid. Biosynthesis of GPI anchors proceeds in three stages: (i) preassembly of a GPI precursor in the ER membrane, (ii) attachment of the GPI to the C-terminus of a newly synthesized protein in the lumen of the ER, and (iii) lipid remodeling and/or carbohydrate side-chain modifications in the ER and the Golgi. Defects of GPI anchor biosynthesis gene result in a genetic disorder, paroxysmal nocturnal hemoglobinuria.

Reactions
1-Phosphatidyl-D-myo-inositol => (GlcNAc)1 (Ino-P)1. UDP-N-acetyl-D-glucosamine + 1-Phosphatidyl-D-myo-inositol <=> UDP + G00143 (R05916, EC 2.4.1.198). Catalysed by phosphatidylinositol N-acetylglucosaminyltransferase subunit A: PIG-A (4805361); phosphatidylinositol N-acetylglucosaminyltransferase subunit C: PIG-C (4811964).

Modules complete in this genome
GPI-anchor remodeling (M00983)
